# Phytohormone action > abscisic acid

Organism: Lactuca sativa
Source: MapMan bin assignment (PLAZA 5.0)

Phytohormone action > abscisic acid > biosynthesis (13):
Lsat_1_v5_gn_2_105900 Lsat_1_v5_gn_3_90761 Lsat_1_v5_gn_6_63581 Lsat_1_v5_gn_5_120740 Lsat_1_v5_gn_9_39540 Lsat_1_v5_gn_9_111181 Lsat_1_v5_gn_6_28341 Lsat_1_v5_gn_4_151180 Lsat_1_v5_gn_3_79761 Lsat_1_v5_gn_7_100040 Lsat_1_v5_gn_7_28540 Lsat_1_v5_gn_7_111601 Lsat_1_v5_gn_9_101981

Phytohormone action > abscisic acid > perception and signalling (34):
Lsat_1_v5_gn_0_21500, Lsat_1_v5_gn_1_110180, Lsat_1_v5_gn_1_37181, Lsat_1_v5_gn_2_118280, Lsat_1_v5_gn_2_125581, Lsat_1_v5_gn_2_134680, Lsat_1_v5_gn_2_15121, Lsat_1_v5_gn_2_35160, Lsat_1_v5_gn_2_79860, Lsat_1_v5_gn_2_79900, Lsat_1_v5_gn_3_10421, Lsat_1_v5_gn_3_139520, Lsat_1_v5_gn_3_17760, Lsat_1_v5_gn_4_157561, Lsat_1_v5_gn_4_157601, Lsat_1_v5_gn_4_94741, Lsat_1_v5_gn_5_135600, Lsat_1_v5_gn_5_48780, Lsat_1_v5_gn_6_13301, Lsat_1_v5_gn_6_64620, Lsat_1_v5_gn_7_1400, Lsat_1_v5_gn_7_31581, Lsat_1_v5_gn_7_59260, Lsat_1_v5_gn_7_60561, Lsat_1_v5_gn_7_66420,
Lsat_1_v5_gn_8_103121, Lsat_1_v5_gn_8_1041, Lsat_1_v5_gn_8_13081, Lsat_1_v5_gn_8_42040, Lsat_1_v5_gn_8_44840, Lsat_1_v5_gn_9_29020, Lsat_1_v5_gn_9_29121, Lsat_1_v5_gn_9_37560, Lsat_1_v5_gn_9_47921

Phytohormone action > abscisic acid > conjugation and degradation (6):
Lsat_1_v5_gn_3_20400, Lsat_1_v5_gn_5_112600, Lsat_1_v5_gn_6_112000, Lsat_1_v5_gn_6_77061, Lsat_1_v5_gn_8_73380, Lsat_1_v5_gn_9_23961

Phytohormone action > abscisic acid > transport (3):
- Lsat_1_v5_gn_3_51501
- Lsat_1_v5_gn_4_107341
- Lsat_1_v5_gn_8_54020

Identifier: 11.1
Parent bin: Phytohormone action
Child terms with annotated genes: Phytohormone action > abscisic acid > biosynthesis (13); Phytohormone action > abscisic acid > perception and signalling (34); Phytohormone action > abscisic acid > conjugation and degradation (6); Phytohormone action > abscisic acid > transport (3)
